Organism: Sulfurimonas hongkongensis. Proteins placed by automatic annotation (unreviewed entries).

Sub-pathway: 7,8-diaminononanoate from 8-amino-7-oxononanoate (SAM route)
Step 1 of 1: adenosylmethionine--8-amino-7-oxononanoate transaminase (EC 2.6.1.62). Genes: bioA (M947_01875, T0JQX7)
  (8S)-8-amino-7-oxononanoate + S-adenosyl-L-methionine = S-adenosyl-4-methylsulfanyl-2-oxobutanoate + (7R,8S)-7,8-diammoniononanoate [RHEA:16861]

Sub-pathway: biotin from 7,8-diaminononanoate
Step 1 of 2: dethiobiotin synthase (EC 6.3.3.3). Genes: bioD (M947_02800, T0JSK8)
  (7R,8S)-7,8-diammoniononanoate + CO2 + ATP = (4R,5S)-dethiobiotin + ADP + phosphate + 3 H(+) [RHEA:15805]
  (7R,8S)-8-amino-7-(carboxyamino)nonanoate + ATP = (4R,5S)-dethiobiotin + ADP + phosphate + H(+) [RHEA:63684]
Step 2 of 2: biotin synthase (EC 2.8.1.6). Genes: bioB (M947_11015, T0KCF1)
  (4R,5S)-dethiobiotin + (sulfur carrier)-SH + 2 reduced [2Fe-2S]-[ferredoxin] + 2 S-adenosyl-L-methionine = (sulfur carrier)-H + biotin + 2 5'-deoxyadenosine + 2 L-methionine + 2 oxidized [2Fe-2S]-[ferredoxin] [RHEA:22060]

Pathway: biotin biosynthesis (cofactor biosynthesis) in Sulfurimonas hongkongensis.
